Organism: Lepidothrix coronata. Proteins placed by automatic annotation (unreviewed entries).

Sub-pathway: CDP-diacylglycerol from sn-glycerol 3-phosphate
Step 1 of 3: glycerol-3-phosphate 1-O-acyltransferase (EC 2.3.1.15). Genes: GPAM (A0A6J0JB52)
  sn-glycerol 3-phosphate + an acyl-CoA = a 1-acyl-sn-glycero-3-phosphate + CoA [RHEA:15325]
  sn-glycerol 3-phosphate + hexadecanoyl-CoA = 1-hexadecanoyl-sn-glycero-3-phosphate + CoA [RHEA:35723]
  sn-glycerol 3-phosphate + (9Z)-octadecenoyl-CoA = 1-(9Z-octadecenoyl)-sn-glycero-3-phosphate + CoA [RHEA:37199]
  (9Z,12Z)-octadecadienoyl-CoA + sn-glycerol 3-phosphate = 1-(9Z,12Z)-octadecadienoyl-sn-glycero-3-phosphate + CoA [RHEA:37203]
  dodecanoyl-CoA + sn-glycerol 3-phosphate = 1-dodecanoyl-sn-glycerol 3-phosphate + CoA [RHEA:35727]
  sn-glycerol 3-phosphate + octadecanoyl-CoA = 1-octadecanoyl-sn-glycero-3-phosphate + CoA [RHEA:37195]
  1-acyl-sn-glycero-3-phospho-(1'-sn-glycerol) + an acyl-CoA = a 1,2-diacyl-sn-glycero-3-phospho-(1'-sn-glycerol) + CoA [RHEA:33203]
Step 3 of 3: phosphatidate cytidylyltransferase (EC 2.7.7.41). Genes: TAMM41 (A0A6J0INP6)
  a 1,2-diacyl-sn-glycero-3-phosphate + CTP + H(+) = a CDP-1,2-diacyl-sn-glycerol + diphosphate [RHEA:16229]
Step 3 of 3: phosphatidate cytidylyltransferase (EC 2.7.7.41). Genes: CDS1 (A0A6J0HME6)
  a 1,2-diacyl-sn-glycero-3-phosphate + CTP + H(+) = a CDP-1,2-diacyl-sn-glycerol + diphosphate [RHEA:16229]
  1-octadecanoyl-2-(9Z-octadecenoyl)-sn-glycero-3-phosphate + CTP + H(+) = 1-octadecanoyl-2-(9Z-octadecenoyl)-sn-glycero-3-cytidine-5'-diphosphate + diphosphate [RHEA:45664]
  1-octadecanoyl-2-(9Z,12Z-octadecadienoyl)-sn-glycero-3-phosphate + CTP + H(+) = 1-octadecanoyl-2-(9Z,12Z-octadecadienoyl)-sn-glycero-3-cytidine-5'-diphosphate + diphosphate [RHEA:45660]
  1,2-di-(9Z,12Z-octadecadienoyl)-sn-glycero-3-phosphate + CTP + H(+) = 1,2-di-(9Z,12Z-octadecadienoyl)-sn-glycero-3-cytidine-5'-diphosphate + diphosphate [RHEA:45672]
  1,2-di-(5Z,8Z,11Z,14Z)-eicosatetraenoyl-sn-glycero-3-phosphate + CTP + H(+) = 1,2-di-(5Z,8Z,11Z,14Z-eicosatetraenoyl)-sn-glycero-3-cytidine-5'-diphosphate + diphosphate [RHEA:45656]
  1-hexadecanoyl-2-(5Z,8Z,11Z,14Z-eicosatetraenoyl)-sn-glycero-3-phosphate + CTP + H(+) = 1-hexadecanoyl-2-(5Z,8Z,11Z,14Z-eicosatetraenoyl)-sn-glycero-3-cytidine-5'-diphosphate + diphosphate [RHEA:45652]
  1-octadecanoyl-2-(5Z,8Z,11Z,14Z-eicosatetraenoyl)-sn-glycero-3-phosphate + CTP + H(+) = 1-octadecanoyl-2-(5Z,8Z,11Z,14Z-eicosatetraenoyl)-sn-glycero-3-cytidine-5'-diphosphate + diphosphate [RHEA:45648]
  1,2-di-(9Z-octadecenoyl)-sn-glycero-3-phosphate + CTP + H(+) = 1,2-di-(9Z-octadecenoyl)-sn-glycero-3-cytidine-5'-diphosphate + diphosphate [RHEA:45676]
  1-octadecanoyl-2-(4Z,7Z,10Z,13Z,16Z,19Z-docosahexaenoyl)-sn-glycero-3-phosphate + CTP + H(+) = 1-octadecanoyl-2-(4Z,7Z,10Z,13Z,16Z,19Z-docosahexaenoyl)-sn-glycero-3-cytidine-5'-diphosphate + diphosphate [RHEA:45668]
Step 3 of 3: phosphatidate cytidylyltransferase (EC 2.7.7.41). Genes: LOC108508513 (A0A6J0J3M6)
  a 1,2-diacyl-sn-glycero-3-phosphate + CTP + H(+) = a CDP-1,2-diacyl-sn-glycerol + diphosphate [RHEA:16229]
  1,2-di-(9Z-octadecenoyl)-sn-glycero-3-phosphate + CTP + H(+) = 1,2-di-(9Z-octadecenoyl)-sn-glycero-3-cytidine-5'-diphosphate + diphosphate [RHEA:45676]
  1,2-di-(5Z,8Z,11Z,14Z)-eicosatetraenoyl-sn-glycero-3-phosphate + CTP + H(+) = 1,2-di-(5Z,8Z,11Z,14Z-eicosatetraenoyl)-sn-glycero-3-cytidine-5'-diphosphate + diphosphate [RHEA:45656]
  1-octadecanoyl-2-(9Z,12Z-octadecadienoyl)-sn-glycero-3-phosphate + CTP + H(+) = 1-octadecanoyl-2-(9Z,12Z-octadecadienoyl)-sn-glycero-3-cytidine-5'-diphosphate + diphosphate [RHEA:45660]
  1-octadecanoyl-2-(4Z,7Z,10Z,13Z,16Z,19Z-docosahexaenoyl)-sn-glycero-3-phosphate + CTP + H(+) = 1-octadecanoyl-2-(4Z,7Z,10Z,13Z,16Z,19Z-docosahexaenoyl)-sn-glycero-3-cytidine-5'-diphosphate + diphosphate [RHEA:45668]
  1,2-di-(9Z,12Z-octadecadienoyl)-sn-glycero-3-phosphate + CTP + H(+) = 1,2-di-(9Z,12Z-octadecadienoyl)-sn-glycero-3-cytidine-5'-diphosphate + diphosphate [RHEA:45672]
  1-octadecanoyl-2-(9Z-octadecenoyl)-sn-glycero-3-phosphate + CTP + H(+) = 1-octadecanoyl-2-(9Z-octadecenoyl)-sn-glycero-3-cytidine-5'-diphosphate + diphosphate [RHEA:45664]
  1-hexadecanoyl-2-(5Z,8Z,11Z,14Z-eicosatetraenoyl)-sn-glycero-3-phosphate + CTP + H(+) = 1-hexadecanoyl-2-(5Z,8Z,11Z,14Z-eicosatetraenoyl)-sn-glycero-3-cytidine-5'-diphosphate + diphosphate [RHEA:45652]
  1-octadecanoyl-2-(5Z,8Z,11Z,14Z-eicosatetraenoyl)-sn-glycero-3-phosphate + CTP + H(+) = 1-octadecanoyl-2-(5Z,8Z,11Z,14Z-eicosatetraenoyl)-sn-glycero-3-cytidine-5'-diphosphate + diphosphate [RHEA:45648]

Not placed at a step:
Other members. Genes: TAMM41 (A0A6J0INH2)

Pathway: CDP-diacylglycerol biosynthesis (phospholipid metabolism) in Lepidothrix coronata.
